Beta-ketoadipate pathway in Pseudomonas syringae

Class: Aromatic compound metabolism. Proteins placed by automatic annotation (unreviewed entries).

Sub-pathway: 5-oxo-4,5-dihydro-2-furylacetate from catechol
Step 1 of 3: catechol 1,2-dioxygenase (EC 1.13.11.1). Genes: IV01_25480 (A0A085V5F8)
  catechol + O2 = cis,cis-muconate + 2 H(+) [RHEA:23852]
Step 3 of 3: muconolactone Delta-isomerase (EC 5.3.3.4). Genes: IV01_25475 (A0A085V5F7)
  (S)-muconolactone = (4,5-dihydro-5-oxofuran-2-yl)-acetate [RHEA:12348]

Sub-pathway: acetyl-CoA and succinyl-CoA from 3-oxoadipate
Step 1 of 2: 3-oxoadipate CoA-transferase (EC 2.8.3.6). Genes: IV01_26350 (A0A085V423), IV01_26355 (A0A085V424), IV01_05080 (A0A085VP68), IV01_05085 (A0A085VP69)
  3-oxoadipate + succinyl-CoA = 3-oxoadipyl-CoA + succinate [RHEA:12048]
